MapMan bin: Protein homeostasis > ubiquitin-proteasome system > ubiquitin-fold protein conjugation > ubiquitin conjugation (ubiquitylation) > ubiquitin-ligase E3 activities > RING-domain E3 ligase activities > E3 ubiquitin ligase (FLY)
Species: Marchantia polymorpha
Database: MapMan bin assignment (PLAZA 5.0)
Identifier: 19.2.2.1.4.3.8
Parent bin: Protein homeostasis > ubiquitin-proteasome system > ubiquitin-fold protein conjugation > ubiquitin conjugation (ubiquitylation) > ubiquitin-ligase E3 activities > RING-domain E3 ligase activities

Genes assigned to this bin (1):
- Mapoly0093s0076
